Organism: Zhongshania aliphaticivorans. Proteins placed by automatic annotation (unreviewed entries).

Sub-pathway: GDP-alpha-D-mannose from alpha-D-mannose 1-phosphate (GTP route)
Step 1 of 1: mannose-1-phosphate guanylyltransferase (EC 2.7.7.13). Genes: rfbM (IHBHHGIJ_02896, A0A5S9PMQ5)
  alpha-D-mannose 1-phosphate + GTP + H(+) = GDP-alpha-D-mannose + diphosphate [RHEA:15229]

Pathway: GDP-alpha-D-mannose biosynthesis (nucleotide-sugar biosynthesis) in Zhongshania aliphaticivorans.
